Pathway: Glycolysis / Gluconeogenesis - Parathermosynechococcus lividus
KEGG pathway slw00010
Organism: Parathermosynechococcus lividus (Prokaryotes > Bacteria > Cyanobacteriota > Parathermosynechococcus)
Projected from a reference pathway through KEGG orthologs, so not all of it need apply to this organism.
Class: Metabolism > Carbohydrate metabolism

Glycolysis is the process of converting glucose into pyruvate and generating small amounts of ATP (energy) and NADH (reducing power). It is a central pathway that produces important precursor metabolites: six-carbon compounds of glucose-6P and fructose-6P and three-carbon compounds of glycerone-P, glyceraldehyde-3P, glycerate-3P, phosphoenolpyruvate, and pyruvate. Acetyl-CoA, another important precursor metabolite, is produced by oxidative decarboxylation of pyruvate. When the enzyme genes of this pathway are examined in completely sequenced genomes, the reaction steps of three-carbon compounds from glycerone-P to pyruvate form a conserved core module, which is found in almost all organisms and which sometimes contains operon structures in bacterial genomes. Gluconeogenesis is a synthesis pathway of glucose from noncarbohydrate precursors. It is essentially a reversal of glycolysis with minor variations of alternative paths.

Glycolysis, core module involving three-carbon compounds (module M00002, complete in this genome):
Step 1: Glycerone phosphate <=> D-Glyceraldehyde 3-phosphate. D-Glyceraldehyde 3-phosphate <=> Glycerone phosphate (R01015, EC 5.3.1.1). Catalysed by triosephosphate isomerase (TIM): BRW62_05725.
Step 2: D-Glyceraldehyde 3-phosphate <=> 3-Phospho-D-glyceroyl phosphate. D-Glyceraldehyde 3-phosphate + Orthophosphate + NAD+ <=> 3-Phospho-D-glyceroyl phosphate + NADH + H+ (R01061, EC 1.2.1.12). Catalysed by glyceraldehyde 3-phosphate dehydrogenase (phosphorylating): BRW62_04645.
Step 3: 3-Phospho-D-glyceroyl phosphate <=> 3-Phospho-D-glycerate. ATP + 3-Phospho-D-glycerate <=> ADP + 3-Phospho-D-glyceroyl phosphate (R01512, EC 2.7.2.3). Catalysed by phosphoglycerate kinase: BRW62_05855.
Step 4: 3-Phospho-D-glycerate <=> 2-Phospho-D-glycerate. 2-Phospho-D-glycerate <=> 3-Phospho-D-glycerate (R01518, EC 5.4.2.12). Catalysed by 2,3-bisphosphoglycerate-independent phosphoglycerate mutase: BRW62_12070.
Step 5: 2-Phospho-D-glycerate <=> Phosphoenolpyruvate. 2-Phospho-D-glycerate <=> Phosphoenolpyruvate + H2O (R00658, EC 4.2.1.11). Catalysed by enolase 1/2/3: BRW62_02270.
Step 6: Phosphoenolpyruvate => Pyruvate. ATP + Pyruvate <=> ADP + Phosphoenolpyruvate (R00200, EC 2.7.1.40). Catalysed by pyruvate kinase: BRW62_11940, BRW62_12480, BRW62_03710.

Pyruvate oxidation, pyruvate => acetyl-CoA (module M00307, complete in this genome):
Step 1: Pyruvate + Thiamin diphosphate => 2-(alpha-Hydroxyethyl)thiamine diphosphate. Pyruvate + Thiamin diphosphate <=> 2-(alpha-Hydroxyethyl)thiamine diphosphate + CO2 (R00014, EC 1.2.4.1). Catalysed by pyruvate dehydrogenase E1 component subunit alpha: BRW62_07265; pyruvate dehydrogenase E1 component subunit beta: BRW62_00580.
Step 2: 2-(alpha-Hydroxyethyl)thiamine diphosphate + Enzyme N6-(lipoyl)lysine <=> [Dihydrolipoyllysine-residue acetyltransferase] S-acetyldihydrolipoyllysine + Thiamin diphosphate (R03270, EC 1.2.4.1). Catalysed by pyruvate dehydrogenase E1 component subunit alpha: BRW62_07265; pyruvate dehydrogenase E1 component subunit beta: BRW62_00580.
Step 3: [Dihydrolipoyllysine-residue acetyltransferase] S-acetyldihydrolipoyllysine <=> Acetyl-CoA + Enzyme N6-(dihydrolipoyl)lysine. Acetyl-CoA + Enzyme N6-(dihydrolipoyl)lysine <=> CoA + [Dihydrolipoyllysine-residue acetyltransferase] S-acetyldihydrolipoyllysine (R02569, EC 2.3.1.12). Catalysed by pyruvate dehydrogenase E2 component (dihydrolipoyllysine-residue acetyltransferase): BRW62_06650.
* Alternative to steps 1-3: Pyruvate => Acetyl-CoA. Pyruvate + CoA + NAD+ <=> Acetyl-CoA + CO2 + NADH + H+ (R00209, EC 1.2.1.104). Catalysed by pyruvate dehydrogenase E1 component subunit alpha: BRW62_07265; pyruvate dehydrogenase E1 component subunit beta: BRW62_00580; dihydrolipoyl dehydrogenase: BRW62_07545; pyruvate dehydrogenase E2 component (dihydrolipoyllysine-residue acetyltransferase): BRW62_06650.
Step 4: Enzyme N6-(dihydrolipoyl)lysine <=> Enzyme N6-(lipoyl)lysine. Enzyme N6-(dihydrolipoyl)lysine + NAD+ <=> Enzyme N6-(lipoyl)lysine + NADH + H+ (R07618, EC 1.8.1.4). Catalysed by dihydrolipoyl dehydrogenase: BRW62_07545.

Glycolysis (Embden-Meyerhof pathway), glucose => pyruvate (module M00001, partly present):
Step 1: alpha-D-Glucose => alpha-D-Glucose 6-phosphate. ATP + alpha-D-Glucose <=> ADP + alpha-D-Glucose 6-phosphate (R01786, EC 2.7.1.2). Catalysed by glucokinase: BRW62_04295; glucokinase: BRW62_06105.
Step 2: alpha-D-Glucose 6-phosphate <=> D-Fructose 6-phosphate. Reaction R13199. No gene is listed for this step.
Step 3: D-Fructose 6-phosphate => D-Fructose 1,6-bisphosphate. ATP + D-Fructose 6-phosphate <=> ADP + D-Fructose 1,6-bisphosphate (R00756, EC 2.7.1.11). Catalysed by ATP-dependent phosphofructokinase / diphosphate-dependent phosphofructokinase: BRW62_07190.
Step 4: D-Fructose 1,6-bisphosphate <=> Glycerone phosphate + D-Glyceraldehyde 3-phosphate. Reaction R01068. No gene is listed for this step.
Step 5: Glycerone phosphate <=> D-Glyceraldehyde 3-phosphate. Reaction R01015 (BRW62_05725), as in step 1 of module M00002.
Step 6: D-Glyceraldehyde 3-phosphate <=> 3-Phospho-D-glyceroyl phosphate. Reaction R01061 (BRW62_04645), as in step 2 of module M00002.
Step 7: 3-Phospho-D-glyceroyl phosphate <=> 3-Phospho-D-glycerate. Reaction R01512 (BRW62_05855), as in step 3 of module M00002.
Step 8: 3-Phospho-D-glycerate <=> 2-Phospho-D-glycerate. Reaction R01518 (BRW62_12070), as in step 4 of module M00002.
Step 9: 2-Phospho-D-glycerate <=> Phosphoenolpyruvate. Reaction R00658 (BRW62_02270), as in step 5 of module M00002.
Step 10: Phosphoenolpyruvate => Pyruvate. Reaction R00200 (BRW62_11940, BRW62_12480, BRW62_03710), as in step 6 of module M00002.

Further reactions:
* D-Fructose 1,6-bisphosphate => D-Fructose 6-phosphate. D-Fructose 1,6-bisphosphate + H2O <=> D-Fructose 6-phosphate + Orthophosphate (R00762, EC 3.1.3.11). Catalysed by fructose-1,6-bisphosphatase I: BRW62_08625.
* beta-D-Glucose => beta-D-Glucose 6-phosphate. ATP + beta-D-Glucose <=> ADP + beta-D-Glucose 6-phosphate (R01600, EC 2.7.1.2). Catalysed by glucokinase: BRW62_04295; glucokinase: BRW62_06105.
* D-Fructose 6-phosphate <=> D-Fructose 1,6-bisphosphate. Diphosphate + D-Fructose 6-phosphate <=> Orthophosphate + D-Fructose 1,6-bisphosphate (R00764, EC 2.7.1.90). Catalysed by ATP-dependent phosphofructokinase / diphosphate-dependent phosphofructokinase: BRW62_07190.
* Pyruvate <=> Phosphoenolpyruvate. ATP + Pyruvate + H2O <=> AMP + Phosphoenolpyruvate + Orthophosphate (R00199, EC 2.7.9.2). Catalysed by pyruvate, water dikinase: BRW62_09500, BRW62_03675.
* Ethanol <=> Acetaldehyde. Ethanol + NAD+ <=> Acetaldehyde + NADH + H+ (R00754, EC 1.1.1.1). Catalysed by acetaldehyde dehydrogenase / alcohol dehydrogenase: BRW62_11895.
* D-Glucose 1-phosphate <=> alpha-D-Glucose 6-phosphate (R00959, EC 5.4.2.2). Catalysed by phosphoglucomutase: BRW62_04700.

Modules complete in this genome:
* Glycolysis, core module involving three-carbon compounds (M00002)
* Pyruvate oxidation, pyruvate => acetyl-CoA (M00307)
